# Lipid metabolism > phytosterol biosynthesis > plant sterol pathway

Organism: Musa acuminata
Source: MapMan bin assignment (PLAZA 5.0)

Lipid metabolism > phytosterol biosynthesis > plant sterol pathway > sterol C-24 methyltransferase (7):
Ma03_g30890, Ma04_g03700, Ma04_g13850, Ma04_g22460, Ma04_g32060, Ma04_g35960, Ma07_g28990

Lipid metabolism > phytosterol biosynthesis > plant sterol pathway > obtusifoliol 14-alpha demethylase (3):
Ma05_g15840, Ma06_g09710, Ma10_g12270

Lipid metabolism > phytosterol biosynthesis > plant sterol pathway > sterol delta14 reductase (1):
Ma03_g23990

Lipid metabolism > phytosterol biosynthesis > plant sterol pathway > sterol delta8-delta7 isomerase (1):
Ma06_g07790

Lipid metabolism > phytosterol biosynthesis > plant sterol pathway > delta7-sterol C-5 desaturase (4):
Ma01_g05780, Ma03_g01370, Ma06_g11320, Ma10_g19750

Lipid metabolism > phytosterol biosynthesis > plant sterol pathway > sterol delta7 reductase (1):
Ma06_g32620

Lipid metabolism > phytosterol biosynthesis > plant sterol pathway > sterol delta24 reductase (3):
Ma04_g20280, Ma04_g33450, Ma05_g13270

Lipid metabolism > phytosterol biosynthesis > plant sterol pathway > cyclopropylsterol isomerase (CPI) (2):
Ma09_g02190, Ma09_g20800

Lipid metabolism > phytosterol biosynthesis > plant sterol pathway > sterol C-22 desaturase (3):
Ma08_g21020, Ma10_g06670, Ma10_g14440

Identifier: 5.5.1
Parent bin: Lipid metabolism > phytosterol biosynthesis
Child terms with annotated genes: Lipid metabolism > phytosterol biosynthesis > plant sterol pathway > sterol C-24 methyltransferase (7); Lipid metabolism > phytosterol biosynthesis > plant sterol pathway > obtusifoliol 14-alpha demethylase (3); Lipid metabolism > phytosterol biosynthesis > plant sterol pathway > sterol delta14 reductase (1); Lipid metabolism > phytosterol biosynthesis > plant sterol pathway > sterol delta8-delta7 isomerase (1); Lipid metabolism > phytosterol biosynthesis > plant sterol pathway > delta7-sterol C-5 desaturase (4); Lipid metabolism > phytosterol biosynthesis > plant sterol pathway > sterol delta7 reductase (1); Lipid metabolism > phytosterol biosynthesis > plant sterol pathway > sterol delta24 reductase (3); Lipid metabolism > phytosterol biosynthesis > plant sterol pathway > cyclopropylsterol isomerase (CPI) (2); Lipid metabolism > phytosterol biosynthesis > plant sterol pathway > sterol C-22 desaturase (3)
